Amino sugar and nucleotide sugar metabolism - Candidatus Sulfuricurvum sp. RIFRC-1
KEGG pathway sulr00520
Organism: Candidatus Sulfuricurvum sp. RIFRC-1 (Prokaryotes > Bacteria > Campylobacterota > Sulfuricurvum)
Projected from a reference pathway through KEGG orthologs, so not all of it need apply to this organism.
Class: Metabolism > Glycan biosynthesis and metabolism

UDP-MurNAc biosynthesis, Fru-6P => UDP-MurNAc (module M00995, complete in this genome)
1. D-Fructose 6-phosphate => D-Glucosamine 6-phosphate. L-Glutamine + D-Fructose 6-phosphate <=> L-Glutamate + D-Glucosamine 6-phosphate (R00768, EC 2.6.1.16). Catalysed by glutamine---fructose-6-phosphate transaminase (isomerizing): B649_03275.
2. D-Glucosamine 6-phosphate <=> alpha-D-Glucosamine 1-phosphate. alpha-D-Glucosamine 1-phosphate <=> D-Glucosamine 6-phosphate (R02060, EC 5.4.2.10). Catalysed by phosphoglucosamine mutase: B649_00455.
3. alpha-D-Glucosamine 1-phosphate => N-Acetyl-alpha-D-glucosamine 1-phosphate. Acetyl-CoA + alpha-D-Glucosamine 1-phosphate <=> CoA + N-Acetyl-alpha-D-glucosamine 1-phosphate (R05332, EC 2.3.1.157). Catalysed by bifunctional UDP-N-acetylglucosamine pyrophosphorylase / glucosamine-1-phosphate N-acetyltransferase: B649_04645.
4. N-Acetyl-alpha-D-glucosamine 1-phosphate => UDP-N-acetyl-alpha-D-glucosamine. UTP + N-Acetyl-alpha-D-glucosamine 1-phosphate <=> Diphosphate + UDP-N-acetyl-alpha-D-glucosamine (R00416, EC 2.7.7.23). Catalysed by bifunctional UDP-N-acetylglucosamine pyrophosphorylase / glucosamine-1-phosphate N-acetyltransferase: B649_04645.
5. UDP-N-acetyl-alpha-D-glucosamine => UDP-N-acetyl-3-(1-carboxyvinyl)-D-glucosamine. Phosphoenolpyruvate + UDP-N-acetyl-alpha-D-glucosamine <=> UDP-N-acetyl-3-(1-carboxyvinyl)-D-glucosamine + Orthophosphate (R00660, EC 2.5.1.7). Catalysed by UDP-N-acetylglucosamine 1-carboxyvinyltransferase: B649_03420.
6. UDP-N-acetyl-3-(1-carboxyvinyl)-D-glucosamine => UDP-N-acetylmuramate. UDP-N-acetylmuramate + NAD+ <=> UDP-N-acetyl-3-(1-carboxyvinyl)-D-glucosamine + NADH + H+ (R03191, EC 1.3.1.98). Catalysed by UDP-N-acetylmuramate dehydrogenase: B649_00405. Alternatively: UDP-N-acetylmuramate + NADP+ <=> UDP-N-acetyl-3-(1-carboxyvinyl)-D-glucosamine + NADPH + H+ (R03192, EC 1.3.1.98). Catalysed by UDP-N-acetylmuramate dehydrogenase: B649_00405.

UDP-Glc biosynthesis, Glc => UDP-Glc (module M00549, complete in this genome)
1. alpha-D-Glucose => alpha-D-Glucose 6-phosphate. ATP + alpha-D-Glucose <=> ADP + alpha-D-Glucose 6-phosphate (R01786, EC 2.7.1.2). Catalysed by glucokinase: B649_05360.
2. alpha-D-Glucose 6-phosphate <=> D-Glucose 1-phosphate. D-Glucose 1-phosphate <=> alpha-D-Glucose 6-phosphate (R00959, EC 5.4.2.2). Catalysed by phosphomannomutase / phosphoglucomutase: B649_09805.
3. D-Glucose 1-phosphate <=> UDP-glucose. UTP + D-Glucose 1-phosphate <=> Diphosphate + UDP-glucose (R00289, EC 2.7.7.9). Catalysed by UTP--glucose-1-phosphate uridylyltransferase: B649_01620.

GDP-Man biosynthesis, Man => GDP-Man (module M01015, partly present)
1. D-Mannose => D-Mannose 6-phosphate. Reaction R01326. No gene is listed for this step.
2. D-Mannose 6-phosphate <=> D-Mannose 1-phosphate (R01818, EC 5.4.2.8). Catalysed by phosphomannomutase / phosphoglucomutase: B649_09805; mannose-1-phosphate guanylyltransferase / phosphomannomutase: B649_05365.
3. D-Mannose 1-phosphate <=> GDP-mannose. GTP + D-Mannose 1-phosphate <=> Diphosphate + GDP-mannose (R00885, EC 2.7.7.13). Catalysed by mannose-1-phosphate guanylyltransferase: B649_09950; mannose-1-phosphate guanylyltransferase / phosphomannomutase: B649_05365.

Further reactions
- alpha-D-Galactose 1-phosphate <=> UDP-alpha-D-galactose. UDP-glucose + alpha-D-Galactose 1-phosphate <=> D-Glucose 1-phosphate + UDP-alpha-D-galactose (R00955, EC 2.7.7.12). Catalysed by UDPglucose--hexose-1-phosphate uridylyltransferase: B649_05380.
- UDP-glucose <=> UDP-alpha-D-galactose (R00291, EC 5.1.3.2). Catalysed by UDP-glucose 4-epimerase: B649_08625.
- alpha-D-Glucose 6-phosphate <=> beta-D-Fructose 6-phosphate (R02740, EC 5.3.1.9). Catalysed by glucose-6-phosphate isomerase: B649_05055.
- alpha-D-Glucose 6-phosphate <=> D-Fructose 6-phosphate (R13199, EC 5.3.1.9). Catalysed by glucose-6-phosphate isomerase: B649_05055.
- D-Glucose 1-phosphate <=> CDP-glucose. CTP + D-Glucose 1-phosphate <=> Diphosphate + CDP-glucose (R00956, EC 2.7.7.33). Catalysed by glucose-1-phosphate cytidylyltransferase: B649_09965.
- D-Glucose 1-phosphate => dTDP-glucose. dTTP + D-Glucose 1-phosphate <=> Diphosphate + dTDP-glucose (R02328, EC 2.7.7.24). Catalysed by glucose-1-phosphate thymidylyltransferase: B649_09890.

Modules complete in this genome
- UDP-Glc biosynthesis, Glc => UDP-Glc (M00549)
- UDP-GlcNAc biosynthesis, prokaryotes, Fru-6P => UDP-GlcNAc (M00909)
- UDP-MurNAc biosynthesis, Fru-6P => UDP-MurNAc (M00995)
